A KEGG organism pathway
Organism: Aminipila luticellarii (Prokaryotes > Bacteria > Clostridia > Aminipila)
Projected from a reference pathway through KEGG orthologs, so not all of it need apply to this organism.

Reaction sequence 1 (genes listed for only part of it):
Step 1: 5-Phospho-alpha-D-ribose 1-diphosphate + L-Glutamine => 5-Phosphoribosylamine. 5-Phosphoribosylamine + Diphosphate + L-Glutamate <=> L-Glutamine + 5-Phospho-alpha-D-ribose 1-diphosphate + H2O (R01072, EC 2.4.2.14). Catalysed by amidophosphoribosyltransferase: EQM06_11860.
Step 2: 5-Phosphoribosylamine => 5'-Phosphoribosylglycinamide. ATP + 5-Phosphoribosylamine + Glycine <=> ADP + Orthophosphate + 5'-Phosphoribosylglycinamide (R04144, EC 6.3.4.13). Catalysed by phosphoribosylamine---glycine ligase: purD (EQM06_11840).
Step 3: 5'-Phosphoribosylglycinamide => 5'-Phosphoribosyl-N-formylglycinamide. 10-Formyltetrahydrofolate + 5'-Phosphoribosylglycinamide <=> Tetrahydrofolate + 5'-Phosphoribosyl-N-formylglycinamide (R04325, EC 2.1.2.2). Catalysed by phosphoribosylglycinamide formyltransferase 1: EQM06_11850.
Step 4: 5'-Phosphoribosyl-N-formylglycinamide => 2-(Formamido)-N1-(5'-phosphoribosyl)acetamidine. ATP + 5'-Phosphoribosyl-N-formylglycinamide + L-Glutamine + H2O <=> ADP + Orthophosphate + 2-(Formamido)-N1-(5'-phosphoribosyl)acetamidine + L-Glutamate (R04463, EC 6.3.5.3). Catalysed by phosphoribosylformylglycinamidine synthase: EQM06_11875.
Step 5: 2-(Formamido)-N1-(5'-phosphoribosyl)acetamidine => Aminoimidazole ribotide. ATP + 2-(Formamido)-N1-(5'-phosphoribosyl)acetamidine <=> ADP + Orthophosphate + Aminoimidazole ribotide (R04208, EC 6.3.3.1). Catalysed by phosphoribosylformylglycinamidine cyclo-ligase: EQM06_11855.
Step 6: Aminoimidazole ribotide => 5-Carboxyamino-1-(5-phospho-D-ribosyl)imidazole. Reaction R07404. No gene is listed for this step.
Step 7: 5-Carboxyamino-1-(5-phospho-D-ribosyl)imidazole <=> 1-(5-Phospho-D-ribosyl)-5-amino-4-imidazolecarboxylate (R07405, EC 5.4.99.18). Catalysed by 5-(carboxyamino)imidazole ribonucleotide mutase: purE (EQM06_11870).
Step 8: 1-(5-Phospho-D-ribosyl)-5-amino-4-imidazolecarboxylate <=> 1-(5'-Phosphoribosyl)-5-amino-4-(N-succinocarboxamide)-imidazole. ATP + 1-(5-Phospho-D-ribosyl)-5-amino-4-imidazolecarboxylate + L-Aspartate <=> ADP + Orthophosphate + 1-(5'-Phosphoribosyl)-5-amino-4-(N-succinocarboxamide)-imidazole (R04591, EC 6.3.2.6). Catalysed by phosphoribosylaminoimidazole-succinocarboxamide synthase: EQM06_11865.
Step 9: 1-(5'-Phosphoribosyl)-5-amino-4-(N-succinocarboxamide)-imidazole <=> 1-(5'-Phosphoribosyl)-5-amino-4-imidazolecarboxamide. 1-(5'-Phosphoribosyl)-5-amino-4-(N-succinocarboxamide)-imidazole <=> Fumarate + 1-(5'-Phosphoribosyl)-5-amino-4-imidazolecarboxamide (R04559, EC 4.3.2.2). Catalysed by adenylosuccinate lyase: EQM06_00500.
Step 10: 1-(5'-Phosphoribosyl)-5-amino-4-imidazolecarboxamide => 1-(5'-Phosphoribosyl)-5-formamido-4-imidazolecarboxamide. 10-Formyltetrahydrofolate + 1-(5'-Phosphoribosyl)-5-amino-4-imidazolecarboxamide <=> Tetrahydrofolate + 1-(5'-Phosphoribosyl)-5-formamido-4-imidazolecarboxamide (R04560, EC 2.1.2.3). Catalysed by phosphoribosylaminoimidazolecarboxamide formyltransferase / IMP cyclohydrolase: purH (EQM06_11845).
Step 11: 1-(5'-Phosphoribosyl)-5-formamido-4-imidazolecarboxamide <=> IMP. IMP + H2O <=> 1-(5'-Phosphoribosyl)-5-formamido-4-imidazolecarboxamide (R01127, EC 3.5.4.10). Catalysed by phosphoribosylaminoimidazolecarboxamide formyltransferase / IMP cyclohydrolase: purH.

Reaction sequence 2 (genes listed for only part of it):
Step 1: AMP => IMP. Reaction R00181. No gene is listed for this step.
Step 2: IMP => Inosine. IMP + H2O <=> Inosine + Orthophosphate (R01126, EC 3.1.3.5). Catalysed by 5'/3'-nucleotidase: surE (EQM06_12105).
Step 3: From the substrate of step 1: AMP => Adenosine. AMP + H2O <=> Adenosine + Orthophosphate (R00183, EC 3.1.3.5). Catalysed by 5'/3'-nucleotidase: surE.
Step 4: Adenosine => Inosine. Adenosine + H2O <=> Inosine + Ammonia (R01560, EC 3.5.4.4). Catalysed by purine-nucleoside/S-methyl-5'-thioadenosine phosphorylase / adenosine deaminase: pgeF (EQM06_09240).
Step 5: Inosine <=> Hypoxanthine. Inosine + Orthophosphate <=> Hypoxanthine + alpha-D-Ribose 1-phosphate (R01863, EC 2.4.2.1). Catalysed by purine-nucleoside phosphorylase: deoD (EQM06_06780); purine-nucleoside/S-methyl-5'-thioadenosine phosphorylase / adenosine deaminase: pgeF.
Step 6: Hypoxanthine => Xanthine. Reaction R01768 or R01769. No gene is listed for this step.
Step 7: Xanthine => Urate. Reaction R02103 or R02107. No gene is listed for this step.

Reaction sequence 3 (genes listed for only part of it):
Step 1: IMP => N6-(1,2-Dicarboxyethyl)-AMP. GTP + IMP + L-Aspartate <=> GDP + Orthophosphate + N6-(1,2-Dicarboxyethyl)-AMP (R01135, EC 6.3.4.4). Catalysed by adenylosuccinate synthase: EQM06_00505.
Step 2: N6-(1,2-Dicarboxyethyl)-AMP => AMP. N6-(1,2-Dicarboxyethyl)-AMP <=> Fumarate + AMP (R01083, EC 4.3.2.2). Catalysed by adenylosuccinate lyase: EQM06_00500.
Step 3: AMP <=> ADP. ATP + AMP <=> 2 ADP (R00127, EC 2.7.4.3). Catalysed by adenylate kinase: EQM06_01865.
Step 4: ADP <=> ATP. Reaction R00331. No gene is listed for this step.

Reaction sequence 4 (genes listed for only part of it):
Step 1: IMP => Xanthosine 5'-phosphate. IMP + NAD+ + H2O <=> Xanthosine 5'-phosphate + NADH + H+ (R01130, EC 1.1.1.205). Catalysed by IMP dehydrogenase: EQM06_10660.
Step 2: Xanthosine 5'-phosphate => GMP. ATP + Xanthosine 5'-phosphate + Ammonia <=> AMP + Diphosphate + GMP (R01230, EC 6.3.5.2). Catalysed by GMP synthase (glutamine-hydrolysing): EQM06_10655. Alternatively: ATP + Xanthosine 5'-phosphate + L-Glutamine + H2O <=> AMP + Diphosphate + GMP + L-Glutamate (R01231, EC 6.3.5.2). Catalysed by GMP synthase (glutamine-hydrolysing): EQM06_10655.
Step 3: GMP <=> GDP. Reaction R00332. No gene is listed for this step.
Step 4: GDP <=> GTP. Reaction R00330. No gene is listed for this step.

Reaction sequence 5 (genes listed for only part of it):
Step 1: GMP => Guanosine. GMP + H2O <=> Guanosine + Orthophosphate (R01227, EC 3.1.3.5). Catalysed by 5'/3'-nucleotidase: surE.
Step 2: Guanosine <=> Guanine. Guanosine + Orthophosphate <=> Guanine + alpha-D-Ribose 1-phosphate (R02147, EC 2.4.2.1). Catalysed by purine-nucleoside phosphorylase: deoD; purine-nucleoside/S-methyl-5'-thioadenosine phosphorylase / adenosine deaminase: pgeF.
Step 3: Guanine => Xanthine. Reaction R01676. No gene is listed for this step.
Step 4: Xanthine => Urate. Reaction R02103 or R02107. No gene is listed for this step.

Further reactions:
D-Ribose 5-phosphate => 5-Phospho-alpha-D-ribose 1-diphosphate. ATP + D-Ribose 5-phosphate <=> AMP + 5-Phospho-alpha-D-ribose 1-diphosphate (R01049, EC 2.7.6.1). Catalysed by ribose-phosphate pyrophosphokinase: EQM06_04320.
Hypoxanthine => IMP. IMP + Diphosphate <=> Hypoxanthine + 5-Phospho-alpha-D-ribose 1-diphosphate (R01132, EC 2.4.2.8). Catalysed by hypoxanthine phosphoribosyltransferase: hpt (EQM06_02115).
Adenine <=> Deoxyadenosine. Deoxyadenosine + Orthophosphate <=> Adenine + 2-Deoxy-D-ribose 1-phosphate (R02557, EC 2.4.2.1). Catalysed by purine-nucleoside phosphorylase: deoD.
dAMP <=> dADP. ATP + dAMP <=> ADP + dADP (R01547, EC 2.7.4.3). Catalysed by adenylate kinase: EQM06_01865.
dAMP <=> Deoxyadenosine. dAMP + H2O <=> Deoxyadenosine + Orthophosphate (R02088, EC 3.1.3.5). Catalysed by 5'/3'-nucleotidase: surE.
Deoxyinosine <=> Hypoxanthine. Deoxyinosine + Orthophosphate <=> Hypoxanthine + 2-Deoxy-D-ribose 1-phosphate (R02748, EC 2.4.2.1). Catalysed by purine-nucleoside phosphorylase: deoD.
Adenosine <=> Adenine. Adenosine + Orthophosphate <=> Adenine + alpha-D-Ribose 1-phosphate (R01561, EC 2.4.2.1). Catalysed by purine-nucleoside phosphorylase: deoD; purine-nucleoside/S-methyl-5'-thioadenosine phosphorylase / adenosine deaminase: pgeF.
Xanthine => Xanthosine 5'-phosphate. Xanthosine 5'-phosphate + Diphosphate <=> Xanthine + 5-Phospho-alpha-D-ribose 1-diphosphate (R02142, EC 2.4.2.22, 2.4.2.8). Catalysed by hypoxanthine phosphoribosyltransferase: hpt; xanthine phosphoribosyltransferase: EQM06_01695.
Xanthosine 5'-phosphate => Xanthosine. Xanthosine 5'-phosphate + H2O <=> Xanthosine + Orthophosphate (R02719, EC 3.1.3.5). Catalysed by 5'/3'-nucleotidase: surE.
Xanthosine <=> Xanthine. Xanthosine + Orthophosphate <=> Xanthine + alpha-D-Ribose 1-phosphate (R02297, EC 2.4.2.1). Catalysed by purine-nucleoside phosphorylase: deoD.
Carbamoyl phosphate => HCO3- + Ammonia. ATP + Ammonia + HCO3- <=> ADP + Carbamoyl phosphate + H2O (R00150, EC 2.7.2.2). Catalysed by carbamate kinase: arcC (EQM06_05060).
P1,P4-Bis(5'-adenosyl)tetraphosphate => ADP. P1,P4-Bis(5'-adenosyl)tetraphosphate + H2O <=> 2 ADP (R00125, EC 3.6.1.41). Catalysed by bis(5'-nucleosyl)-tetraphosphatase (symmetrical): EQM06_06295.
ATP => AMP. ATP + H2O <=> AMP + Diphosphate (R00087, EC 3.6.1.9). Catalysed by nucleoside triphosphate diphosphatase: EQM06_04350.
ATP => dATP. ATP + Formate <=> dATP + CO2 + H2O (R11634, EC 1.1.98.6). Catalysed by ribonucleoside-triphosphate reductase (formate): EQM06_05900.
Guanine => GMP. GMP + Diphosphate <=> Guanine + 5-Phospho-alpha-D-ribose 1-diphosphate (R01229, EC 2.4.2.22, 2.4.2.8). Catalysed by hypoxanthine phosphoribosyltransferase: hpt; xanthine phosphoribosyltransferase: EQM06_01695.
dGTP => dGMP. dGTP + H2O <=> dGMP + Diphosphate (R01855, EC 3.6.1.-). Catalysed by XTP/dITP diphosphohydrolase: EQM06_01355.
dGMP <=> Deoxyguanosine. dGMP + H2O <=> Deoxyguanosine + Orthophosphate (R01968, EC 3.1.3.5). Catalysed by 5'/3'-nucleotidase: surE.
N6-Succino-2-amino-2'-deoxyadenylate => dZMP. N6-Succino-2-amino-2'-deoxyadenylate <=> dZMP + Fumarate (R12851, EC 4.3.2.2). Catalysed by adenylosuccinate lyase: EQM06_00500.
Deoxyguanosine <=> Guanine. Deoxyguanosine + Orthophosphate <=> Guanine + 2-Deoxy-D-ribose 1-phosphate (R01969, EC 2.4.2.1). Catalysed by purine-nucleoside phosphorylase: deoD.
dGTP => Deoxyguanosine. dGTP + H2O <=> Deoxyguanosine + Triphosphate (R01856, EC 3.1.5.1). Catalysed by dGTPase: EQM06_06450.
GTP => GMP. GTP + H2O <=> GMP + Diphosphate (R00426, EC 3.6.1.9). Catalysed by nucleoside triphosphate diphosphatase: EQM06_04350.
GTP => Guanosine 3'-diphosphate 5'-triphosphate. ATP + GTP <=> AMP + Guanosine 3'-diphosphate 5'-triphosphate (R00429, EC 2.7.6.5). Catalysed by GTP diphosphokinase / guanosine-3',5'-bis(diphosphate) 3'-diphosphatase: EQM06_06330; GTP pyrophosphokinase: EQM06_12380.
Guanosine 3',5'-bis(diphosphate) <=> GDP. Guanosine 3',5'-bis(diphosphate) + H2O <=> GDP + Diphosphate (R00336, EC 3.1.7.2). Catalysed by GTP diphosphokinase / guanosine-3',5'-bis(diphosphate) 3'-diphosphatase: EQM06_06330.
GTP => dGTP. GTP + Formate <=> dGTP + CO2 + H2O (R11633, EC 1.1.98.6). Catalysed by ribonucleoside-triphosphate reductase (formate): EQM06_05900.
ITP => IMP. ITP + H2O <=> IMP + Diphosphate (R00720, EC 3.6.1.66). Catalysed by XTP/dITP diphosphohydrolase: EQM06_01355; nucleoside triphosphate diphosphatase: EQM06_04350.
ADP-ribose => D-Ribose 5-phosphate. ADP-ribose + H2O <=> AMP + D-Ribose 5-phosphate (R01054, EC 3.6.1.13, 3.6.1.-). Catalysed by ADP-ribose diphosphatase: EQM06_03605.
alpha-D-Ribose 1-phosphate <=> D-Ribose 5-phosphate (R01057, EC 5.4.2.2, 5.4.2.7). Catalysed by phosphoglucomutase: EQM06_00810; phosphopentomutase: EQM06_07105.
XTP => Xanthosine 5'-phosphate. XTP + H2O <=> Xanthosine 5'-phosphate + Diphosphate (R02720, EC 3.6.1.66). Catalysed by XTP/dITP diphosphohydrolase: EQM06_01355.
dITP => 2'-Deoxyinosine 5'-phosphate. dITP + H2O <=> 2'-Deoxyinosine 5'-phosphate + Diphosphate (R03531, EC 3.6.1.66). Catalysed by XTP/dITP diphosphohydrolase: EQM06_01355.
3'-AMP => Adenosine. 3'-AMP + H2O <=> Adenosine + Orthophosphate (R01562, EC 3.1.3.6). Catalysed by 5'/3'-nucleotidase: surE.
Guanosine 3'-phosphate => Guanosine. Guanosine 3'-phosphate + H2O <=> Guanosine + Orthophosphate (R02148, EC 3.1.3.6). Catalysed by 5'/3'-nucleotidase: surE.

Name of this pathway: Purine metabolism - Aminipila luticellarii
KEGG pathway amij00230
Class: Metabolism > Nucleotide metabolism

Modules complete in this genome:
PRPP biosynthesis, ribose-5P => PRPP (M00005)
